Organism: Hyphomonas polymorpha PS728. Proteins placed by automatic annotation (unreviewed entries).

Sub-pathway: acetyl-CoA from acetate
Step 1 of 2: acetate kinase (EC 2.7.2.1). Genes: ackA (HPO_07592, A0A062VFD1)
  acetate + ATP = acetyl phosphate + ADP [RHEA:11352]

Pathway: acetyl-CoA biosynthesis (metabolic intermediate biosynthesis) in Hyphomonas polymorpha PS728.
